Lecithin retinol acyltransferase (Lrat, UniProt Q9JI61)

Organism: Rattus norvegicus
EC: 2.3.1.135

Function:
Transfers the acyl group from the sn-1 position of phosphatidylcholine to all-trans retinol, producing all-trans retinyl esters. Retinyl esters are storage forms of vitamin A. LRAT plays a critical role in vision (By similarity). It provides the all-trans retinyl ester substrates for the isomerohydrolase which processes the esters into 11-cis-retinol in the retinal pigment epithelium; due to a membrane-associated alcohol dehydrogenase, 11 cis-retinol is oxidized and converted into 11-cis-retinaldehyde which is the chromophore for rhodopsin and the cone photopigments.

Reactions catalysed:
11-cis-Retinol + PC(24:1(15Z)/15:0) => Retinyl palmitate + Glycerophosphocholine
Vitamin A + PC(24:1(15Z)/15:0) => Retinyl ester + Glycerophosphocholine